Lipid IV(A) biosynthesis in Palleronia caenipelagi

Class: Glycolipid biosynthesis. Proteins placed by automatic annotation (unreviewed entries).

Sub-pathway: lipid IV(A) from (3R)-3-hydroxytetradecanoyl-[acyl-carrier-protein] and UDP-N-acetyl-alpha-D-glucosamine
Step 1 of 6: acyl-[acyl-carrier-protein]--UDP-N-acetylglucosamine O-acyltransferase (EC 2.3.1.129). Genes: lpxA (FEV53_07270, A0A547Q636)
  a (3R)-hydroxyacyl-[ACP] + UDP-N-acetyl-alpha-D-glucosamine = a UDP-3-O-[(3R)-3-hydroxyacyl]-N-acetyl-alpha-D-glucosamine + holo-[ACP] [RHEA:67812]
Step 2 of 6: UDP-3-O-acyl-N-acetylglucosamine deacetylase (EC 3.5.1.108). Genes: lpxC (FEV53_00155, A0A547QAN7)
  a UDP-3-O-[(3R)-3-hydroxyacyl]-N-acetyl-alpha-D-glucosamine + H2O = a UDP-3-O-[(3R)-3-hydroxyacyl]-alpha-D-glucosamine + acetate [RHEA:67816]
Step 6 of 6: tetraacyldisaccharide 4'-kinase (EC 2.7.1.130). Genes: lpxK (FEV53_04065, A0A547Q890)
  a lipid A disaccharide + ATP = a lipid IVA + ADP + H(+) [RHEA:67840]
